Pathway: Selenocompound metabolism - Candidatus Hoaglandella endobia
KEGG pathway hed00450
Organism: Candidatus Hoaglandella endobia (Prokaryotes > Bacteria > Enterobacteria > Hoaglandella)
The steps and any description are KEGG's general ones. This genome's genes are matched to them by orthology.
Class: Metabolism > Metabolism of other amino acids

Reactions:
* L-Selenocysteine => L-Alanine + Hydrogen selenide. L-Selenocysteine + Reduced acceptor <=> Hydrogen selenide + L-Alanine + Acceptor (R03599, EC 4.4.1.16). Catalysed by cysteine desulfurase / selenocysteine lyase: sufS (TPER_HE00235).
* L-Selenomethionine => Selenomethionyl-tRNA(Met). ATP + L-Selenomethionine + tRNA(Met) <=> AMP + Diphosphate + Selenomethionyl-tRNA(Met) (R04773, EC 6.1.1.10). Catalysed by methionyl-tRNA synthetase: metG (TPER_HE00451).
* Selenite => Hydrogen selenide. Hydrogen selenide + 3 NADP+ + 3 H2O <=> Selenite + 3 NADPH + 5 H+ (R03596, EC 1.8.1.9). Catalysed by thioredoxin reductase (NADPH): trxB (TPER_HE00245).
* Methylselenic acid => Methaneselenol. 2 NADPH + 2 H+ + Methylselenic acid <=> 2 NADP+ + 2 H2O + Methaneselenol (R09372, EC 1.8.1.9). Catalysed by thioredoxin reductase (NADPH): trxB.
